Vitamin B6 metabolism in Haemophilus pittmaniae HK 85
Subsystem of AGORA2 Haemophilus pittmaniae HK 85, a genome-scale metabolic model of Haemophilus pittmaniae HK 85, version 2.01. It holds 3 reactions and 2 genes.
Reactions are grouped by the subsystem they have in other AGORA2 strains.

1. Erythrose 4-phosphate dehydrogenase (E4PD), EC 1.2.1.72
   D-Erythrose 4-phosphate + Water + Nicotinamide adenine dinucleotide ⇌ 4-Phospho-D-erythronate + 2 proton + Nicotinamide adenine dinucleotide - reduced  (cytoplasm)
   Genes: HMPREF9952_RS02450

2. Pyridoxine biosynthesis glutamine amidotransferase (PLPS), EC 2.4.2.-
   Glyceraldehyde 3-phosphate + L-glutamine + D-ribulose 5-phosphate(2-) → L-glutamate + 3 Water + proton + hydrogenphosphate + Pyridoxal 5-phosphate  (cytoplasm)

3. O-Phospho-4-hydroxy-L-threonine:2-oxoglutarate aminotransferase (OHPBAT), EC 2.6.1.52
   L-glutamate + 2-Oxo-3-hydroxy-4-phosphobutanoate ⇌ 2-Oxoglutarate + O-Phospho-4-hydroxy-L-threonine  (cytoplasm)
   Genes: HMPREF9952_RS08630